One subsystem of EMBL GEMs Desulfobacca acetoxidans DSM 11109, a genome-scale metabolic model of Desulfobacca acetoxidans DSM 11109: 10 reactions and 5 genes.
The model file names no subsystems; reactions are grouped by the subsystem or pathway that their identifiers have in BiGG, VMH, KEGG or MetaCyc, so a group may be only a fragment of its pathway.

reaction | equation | compartment | EC | gene rule | PMID
Citramalate synthase | Acetyl-CoA + H2O + Pyruvate => CoA + H+ + Citramalate | cytosol | - | WP_013707264.1 | -
Citramalate dehydratase | Citramalate <=> H2O + Citraconate | cytosol | - | - | -
3-methylmalate hydratase | H2O + Citraconate <=> D-erythro-3-Methylmalate | cytosol | 4.2.1.35 | - | -
3-methylmalate dehydrogenase | NAD+ + D-erythro-3-Methylmalate => H+ + NADH + 2-methyl-3-oxosuccinate | cytosol | 1.1.1 | - | -
2-methyl-3-oxosuccinate decarboxylation | H+ + 2-methyl-3-oxosuccinate => 2-Oxobutanoate + CO2 | cytosol | 4.1.1.3 | none (spontaneous) | -
Phenylacetate-CoA ligase (hydroxyphenylacetate) | ATP + CoA + 4-Hydroxyphenylacetate => AMP + Diphosphate + 4 Hydroxyphenylacetyl CoA C29H42N7O18P3S | cytosol | 6.2.1.- | WP_013706955.1 or WP_041283899.1 | -
Phenylacetate-CoA ligase (indoleacetate) | ATP + CoA + Indole 3 acetate => AMP + Diphosphate + S-2-(indol-3-yl)acetyl-CoA | cytosol | - | WP_013706955.1 or WP_041283899.1 | -
Pyridoxal-5-phosphate synthase | Glyceraldehyde 3-phosphate + L-Glutamine + Alpha-D-Ribose 5-phosphate => L-Glutamate + H+ + 3 H2O + Phosphate + Pyridoxal 5'-phosphate | cytosol | - | - | -
Ornithine transacetylase | N2-Acetyl-L-ornithine + L-Glutamate <=> N-Acetyl-L-glutamate + Ornithine | cytosol | 2.3.1.35 | WP_041284633.1 | -
Phosphoserine:homoserine phosphotransferase | L-Homoserine + O-Phospho-L-serine => O-Phospho-L-homoserine + L-Serine | cytosol | - | WP_013705856.1 | -

Genes: WP_013707264.1, WP_041284633.1, WP_013706955.1, WP_041283899.1, WP_013705856.1

Subsystem: Amino Acid Metabolism